Protoheme biosynthesis in Paremcibacter congregatus

Class: Porphyrin-containing compound metabolism. Proteins placed by automatic annotation (unreviewed entries).

Sub-pathway: protoheme from protoporphyrin-IX
Step 1 of 1: protoporphyrin ferrochelatase (EC 4.98.1.1); coproporphyrin ferrochelatase (EC 4.99.1.9). Genes: hemH (CRD36_13720, A0A2G4YPJ1), hemH (CRD36_04970, A0A2G4YX58)
  heme b + 2 H(+) = protoporphyrin IX + Fe(2+) [RHEA:22584]
  Fe-coproporphyrin III + 2 H(+) = coproporphyrin III + Fe(2+) [RHEA:49572]
